Type VI secretion system in Xylophilus rhododendri KACC 21265

Genome GCF_009906855.1 (Betaproteobacteria); 14 of 25 orthologous groups present.

- TssA, Type VI secretion system cap component TssA/VasJ/EvfE, contains ImpA_N domain (COG3515): GT347_RS25170 (WP_160554800.1, 358 aa)
- TssB, Type VI secretion system sheath component TssB/VipA/Hcp2 (COG3516): GT347_RS25165 (WP_160554799.1, 166 aa)
- TssC, Type VI secretion system sheath component TssC/VipB (COG3517): GT347_RS24830 (WP_160554739.1, 617 aa), GT347_RS25160 (WP_160554798.1, 497 aa)
- TssD, Type VI secretion system tube protein TssD/Hcp (COG3157): GT347_RS25140 (WP_160554794.1, 218 aa), GT347_RS25145 (WP_160554795.1, 166 aa), GT347_RS25150 (WP_160554796.1, 176 aa), GT347_RS25155 (WP_160554797.1, 178 aa)
- TssE, Type VI secretion system baseplate component TssE (COG3518): GT347_RS25125 (WP_160554791.1, 175 aa)
- TssF, Type VI secretion system baseplate component TssF/VasA (COG3519): GT347_RS25120 (WP_160554790.1, 622 aa)
- TssG, Type VI secretion system baseplate component TssG (COG3520): GT347_RS25115 (WP_160554789.1, 384 aa)
- TssI, Type VI secretion system spike component VgrG/TssI (COG3501): GT347_RS25105 (WP_160554787.1, 690 aa)
- TssK, Type VI secretion system baseplate component TssK/ImpJ/VasE (COG3522): GT347_RS25070 (WP_160554780.1, 445 aa)
- TssL, Type VI secretion system membrane component TssL/VasF/DotU (COG3455): GT347_RS25065 (WP_160554779.1, 455 aa)
- TssM, Type VI secretion system membrane component TssM/ImcF/VasK (COG3523): GT347_RS25060 (WP_160554778.1, 1193 aa)
- Fha1, Type VI secretion system component, contains N-terminal FHA domain (COG3456): GT347_RS27890 (WP_160554783.1, 642 aa)
- TagF, Type VI secretion system regulator TagF/ImpM/SciT (COG3913): GT347_RS27310 (WP_195812370.1, 231 aa)
- TagJ, Type VI secretion system component TagJ/ImpE (COG4455): GT347_RS25130 (WP_160554792.1, 268 aa)
Not found in this genome: TssJ (COG3521), TssN (COG6047), TssO (COG6048), PAAR (COG4104), TagO (COG6040), Tai4 (COG6045), Tsi6 (COG6042), Tsi6 (COG6043), TsiV (COG6046), Tae4 (COG6044), VasL (COG6041)
